# Itpripl2
Organism: Mus musculus (translated from human by orthology)
Identifier: Q3UV16
Protein name: Inositol 1,4,5-trisphosphate receptor-interacting protein-like 2

Regulation collected from pathway and interaction resources:
Ar (Androgen receptor) regulates transcription of Itpripl2 [HTRIdb; PMID 20610535]